Fatty acid biosynthesis in Parolsenella catena
Subsystem of 2003188.3 (emmamglass/ProbioticsAndWomensHealth), a genome-scale metabolic model of Parolsenella catena. It holds 10 reactions and 7 genes.
The model file names no subsystems; reactions are grouped by the subsystem or pathway that their identifiers have in BiGG, VMH, KEGG or MetaCyc, so a group may be only a fragment of its pathway.
Identifiers like pcat:Pcatena_11390 are KEGG genes, often of other species, which seem to stand in for this genome's matching genes.

- R-3-hydroxypalmitoyl-acyl-carrierprotein- + NADP + 2 H+ ⇌ 3-oxohexadecanoyl-acp + NADPH in the cytosol. (3R)-3-Hydroxypalmitoyl-[acyl-carrier-protein]:NADP+ oxidoreductase (EC 1.1.1.100, 2.3.1.85, 2.3.1.86), encoded by pcat:Pcatena_11390 or hdf:AArcSl_2542 or caer:CSV91_00265 or pmat:BBI11_10840 or bcy:Bcer98_1494 or pcat:Pcatena_12490.
- D-3-Hydroxydodecanoyl-[acp] + NADP ⇌ 3-oxododecanoyl-acp + NADPH in the cytosol. 3-Oxo-Dodecanoyl-[Acyl-Carrier Protein] Reductase (EC 1.1.1.100, 2.3.1.85, 2.3.1.86), encoded by pcat:Pcatena_11390 or hdf:AArcSl_2542 or caer:CSV91_00265 or pmat:BBI11_10840 or bcy:Bcer98_1494 or pcat:Pcatena_12490.
- (R)-3-Hydroxydecanoyl-[acyl-carrier protein] + NADP ⇌ 3-oxodecanoyl-acp + NADPH + H+ in the cytosol. (3R)-3-Hydroxydecanoyl-[acyl-carrier-protein]:NADP+ oxidoreductase (EC 1.1.1.100, 2.3.1.85, 2.3.1.86), encoded by pcat:Pcatena_11390 or hdf:AArcSl_2542 or caer:CSV91_00265 or pmat:BBI11_10840 or bcy:Bcer98_1494 or pcat:Pcatena_12490.
- (R)-3-Hydroxybutanoyl-[acyl-carrier protein] + NADP ⇌ Acetoacetyl-ACP + NADPH in the cytosol. (3R)-3-Hydroxybutanoyl-[acyl-carrier protein]:NADP+ oxidoreductase (EC 1.1.1.100, 2.3.1.85, 2.3.1.86), encoded by pcat:Pcatena_11390 or hdf:AArcSl_2542 or caer:CSV91_00265 or pmat:BBI11_10840 or bcy:Bcer98_1494 or pcat:Pcatena_12490.
- HMA + NADP ⇌ 3-oxotetradecanoyl-acp + NADPH in the cytosol. 3-Oxo-Meristoyl-[Acyl-Carrier Protein] Reductase (EC 1.1.1.100, 2.3.1.85, 2.3.1.86), encoded by pcat:Pcatena_11390 or hdf:AArcSl_2542 or caer:CSV91_00265 or pmat:BBI11_10840 or bcy:Bcer98_1494 or pcat:Pcatena_12490.
- (R)-3-Hydroxyoctanoyl-[acyl-carrier protein] + NADP ⇌ 3-oxooctanoyl-acp + NADPH + H+ in the cytosol. (3R)-3-Hydroxyoctanoyl-[acyl-carrier-protein]:NADP+ oxidoreductase (EC 1.1.1.100, 2.3.1.85, 2.3.1.86), encoded by pcat:Pcatena_11390 or hdf:AArcSl_2542 or caer:CSV91_00265 or pmat:BBI11_10840 or bcy:Bcer98_1494 or pcat:Pcatena_12490.
- D-3-Hydroxyhexanoyl-[acp] + NADP ⇌ 3-Oxohexanoyl-[acp] + NADPH in the cytosol. 3-Hydroxyhexanoyl-[Acyl-Carrier Protein] Reductase (EC 1.1.1.100, 2.3.1.85, 2.3.1.86), encoded by pcat:Pcatena_11390 or hdf:AArcSl_2542 or caer:CSV91_00265 or pmat:BBI11_10840 or bcy:Bcer98_1494 or pcat:Pcatena_12490.
- Octanoyl-ACP + H2O ⇌ octanoate + H+ + ACP in the cytosol. Fatty-Acyl-Acp Hydrolase (N-C8:0) (EC 3.1.2.-, 3.1.2.14), encoded by pcat:Pcatena_05300.
- Decanoyl-ACP + H2O ⇌ Decanoate + H+ + ACP in the cytosol. Fatty-Acyl-Acp Hydrolase (N-C10:0) (EC 3.1.2.-, 3.1.2.14), encoded by pcat:Pcatena_05300.
- Dodecanoyl-ACP + H2O ⇌ ddca + H+ + ACP in the cytosol. 3.1.2.21-RXN (EC 3.1.2.14), encoded by pcat:Pcatena_05300.